Organism: Elaeis guineensis
Source: MapMan bin assignment (PLAZA 5.0)

Genes assigned to this bin (2):
- p5.00_sc00031_p0084
- p5.00_sc00001_p0925

MapMan bin: Vesicle trafficking > ER export trafficking > Coat protein II (COPII) coatomer machinery > coat protein recruiting > guanyl-nucleotide exchange factor (Sec12)
Identifier: 22.1.1.2.2
Parent bin: Vesicle trafficking > ER export trafficking > Coat protein II (COPII) coatomer machinery > coat protein recruiting
